Gut microbiome atlas model msp_1141: Thiamine metabolism
Organism: [Mycoplasma] sp. CAG:877 (metagenomic species pangenome msp_1141)
7 reactions.
The model file names no subsystems; reactions are grouped by the subsystem or pathway that their identifiers have in BiGG, VMH, KEGG or MetaCyc, so a group may be only a fragment of its pathway.

reaction | equation | compartment | EC | gene rule | PMID
rxn02484: ATP:4-amino-5-hydroxymethyl-2-methylpyrimidine 5-phosphotransferase | ATP + Toxopyrimidine => ADP + 4-Amino-5-phosphomethyl-2-methylpyrimidine | cytosol | 2.7.1.49 | - | -
rxn03108: ATP:4-amino-2-methyl-5-phosphomethylpyrimidine phosphotransferase | ATP + 4-Amino-5-phosphomethyl-2-methylpyrimidine <=> ADP + 4-Amino-2-methyl-5-diphosphomethylpyrimidine | cytosol | 2.7.4.7 | - | -
rxn02305: 2-Methyl-4-amino-5-hydroxymethylpyrimidine-diphosphate:4-methyl-5- | H+ + 4-Methyl-5--2-phosphoethyl-thiazole + 4-Amino-2-methyl-5-diphosphomethylpyrimidine <=> PPi + Thiamine phosphate | cytosol | 2.5.1.3 | - | -
rxn01539: thiamin phosphatase, extracellular | H2O + Thiamine phosphate => Phosphate + H+ + Thiamin | cytosol | 3.1.3.-, 3.1.3.2 | - | -
rxn00440: ATP:thiamin pyrophosphotransferase | ATP + Thiamin => AMP + TPP | cytosol | 2.7.6.2 | - | -
rxn00436: Thiamin diphosphate phosphohydrolase | H2O + TPP => Phosphate + H+ + Thiamine phosphate | cytosol | 3.6.1.15 | - | -
rxn07292: L-cysteine:[ThiI] sulfurtransferase | L-Cysteine + C15811 <=> L-Alanine + C15812 | cytosol | 2.8.1.7 | - | -